Organism: Helianthus annuus
Source: MapMan bin assignment (PLAZA 5.0)

Genes assigned to this bin (3):
- HanXRQChr02g0035701
- HanXRQChr07g0197641
- HanXRQChr12g0372051

MapMan bin: Vesicle trafficking > post-Golgi trafficking > clathrin coated vesicle (CCV) machinery > AP-1 trans-Golgi network cargo adaptor complex > medium subunit mu (AP1M)
Identifier: 22.3.1.2.3
Parent bin: Vesicle trafficking > post-Golgi trafficking > clathrin coated vesicle (CCV) machinery > AP-1 trans-Golgi network cargo adaptor complex
